NAD(+) biosynthesis in Tepidanaerobacter syntrophicus

Class: Cofactor biosynthesis. Proteins placed by automatic annotation (unreviewed entries).

Sub-pathway: nicotinate D-ribonucleotide from nicotinate
Step 1 of 1: nicotinate phosphoribosyltransferase (EC 6.3.4.21); nicotinate-nucleotide diphosphorylase (carboxylating) (EC 2.4.2.19). Genes: TSYNT_9184 (A0A0U9HGW3)
  5-phospho-alpha-D-ribose 1-diphosphate + nicotinate + ATP + H2O = nicotinate beta-D-ribonucleotide + ADP + phosphate + diphosphate [RHEA:36163]
  nicotinate beta-D-ribonucleotide + CO2 + diphosphate = quinolinate + 5-phospho-alpha-D-ribose 1-diphosphate + 2 H(+) [RHEA:12733]

Sub-pathway: deamido-NAD(+) from nicotinate D-ribonucleotide
Step 1 of 1: nicotinate-nucleotide adenylyltransferase (EC 2.7.7.18). Genes: nadD (TSYNT_9253, A0A0U9HGL6)
  nicotinate beta-D-ribonucleotide + ATP + H(+) = deamido-NAD(+) + diphosphate [RHEA:22860]

Sub-pathway: NAD(+) from deamido-NAD(+) (ammonia route)
Step 1 of 1: NAD(+) synthase (EC 6.3.1.5). Genes: nadE (TSYNT_7239, A0A0U9HEJ3), nadE (TSYNT_9578, A0A0U9HHX2)
  deamido-NAD(+) + NH4(+) + ATP = AMP + diphosphate + NAD(+) + H(+) [RHEA:21188]
